Organism: Monosiga brevicollis. Proteins placed by automatic annotation (unreviewed entries).

Sub-pathway: L-cysteine from L-homocysteine and L-serine
Step 1 of 2: cystathionine beta-synthase (EC 4.2.1.22). Genes: MONBRDRAFT_14886 (A9USZ7)
  L-homocysteine + L-serine = L,L-cystathionine + H2O [RHEA:10112]

Pathway: L-cysteine biosynthesis (amino-acid biosynthesis) in Monosiga brevicollis.
